# Protein processing in endoplasmic reticulum - Nitrosopumilus ureiphilus
KEGG pathway nue04141
Organism: Nitrosopumilus ureiphilus (Prokaryotes > Archaea > Nitrososphaerota > Nitrosopumilus)
Projected from a reference pathway through KEGG orthologs, so not all of it need apply to this organism.
Class: Genetic Information Processing > Folding, sorting and degradation

The endoplasmic reticulum (ER) is a subcellular organelle where proteins are folded with the help of lumenal chaperones. Newly synthesized peptides enter the ER via the sec61 pore and are glycosylated. Correctly folded proteins are packaged into transport vesicles that shuttle them to the Golgi complex. Misfolded proteins are retained within the ER lumen in complex with molecular chaperones. Proteins that are terminally misfolded bind to BiP and are directed toward degradation through the proteasome in a process called ER-associated degradation (ERAD). Accumulation of misfolded proteins in the ER causes ER stress and activates a signaling pathway called the unfolded protein response (UPR). In certain severe situations, however, the protective mechanisms activated by the UPR are not sufficient to restore normal ER function and cells die by apoptosis.

## Genes
- C5F50_02780: protein translocase SEC61 complex subunit gamma [K07342]
- C5F50_00375: hypothetical protein [K07151; EC 2.4.99.18]
- C5F50_00055: AAA family ATPase [K13525]
- C5F50_00515: AAA family ATPase [K13525]
- C5F50_00050: molecular chaperone [K13993]
- C5F50_01385: molecular chaperone [K13993]
- C5F50_12150: molecular chaperone [K13993]
- C5F50_00385: RNA-binding protein [K03237]
